Organism: Lonicera japonica
Source: MapMan bin assignment (PLAZA 5.0)

Genes assigned to this bin (6):
Lj2A1082T56 Lj1A955T86 Lj2A1082T57 Lj1C137G1 Lj2C74G12 Lj1C955G7

MapMan bin: Multi-process regulation > phosphatidylinositol and inositol phosphate system > degradation > phosphatidylinositol phospholipase C (PI-PLC)
Identifier: 27.5.2.8
Parent bin: Multi-process regulation > phosphatidylinositol and inositol phosphate system > degradation
